Gut microbiome atlas model msp_0695: Inositol phosphate metabolism
Organism: unclassified Rhodospirillales (metagenomic species pangenome msp_0695)
3 reactions.
The model file names no subsystems; reactions are grouped by the subsystem or pathway that their identifiers have in BiGG, VMH, KEGG or MetaCyc, so a group may be only a fragment of its pathway.

1. myo-Inositol 1-phosphate phosphahydrolase, EC 3.1.3.25
   H2O + Inositol 1-phosphate -> Phosphate + H+ + L-Inositol  (cytosol)

2. myo-Inositol 4-phosphate phosphahydrolase, EC 3.1.3.25
   H2O + Inositol 4-phosphate -> Phosphate + H+ + L-Inositol  (cytosol)

3. rxn12147, EC 3.7.1.-, 3.7.1.22
   H2O + DKDI -> H+ + 5-Deoxy glucuronic acid  (cytosol)